MapMan bin: Coenzyme metabolism > molybdenum cofactor biosynthesis > molybdopterin biosynthesis > molybdopterin synthase complex > catalytic component CNX6
Species: Ananas comosus
Database: MapMan bin assignment (PLAZA 5.0)
Identifier: 7.1.2.2.1
Parent bin: Coenzyme metabolism > molybdenum cofactor biosynthesis > molybdopterin biosynthesis > molybdopterin synthase complex

Genes assigned to this bin (1):
- LOC109711317 (molybdopterin synthase catalytic subunit)
